L-phenylalanine biosynthesis in Eubacterium pyruvativorans

Class: Amino-acid biosynthesis. Proteins placed by automatic annotation (unreviewed entries).

Sub-pathway: phenylpyruvate from prephenate
Step 1 of 1: prephenate dehydratase (EC 4.2.1.51); chorismate mutase (EC 5.4.99.5). Genes: SAMN05216508_10556 (A0A1I7G8C1)
  prephenate + H(+) = 3-phenylpyruvate + CO2 + H2O [RHEA:21648]
  chorismate = prephenate [RHEA:13897]
